Lysine biosynthesis in Brucella haematophila
Subsystem of 419474.10 (emmamglass/ProbioticsAndWomensHealth), a genome-scale metabolic model of Brucella haematophila. It holds 13 reactions and 25 genes.
The model file names no subsystems; reactions are grouped by the subsystem or pathway that their identifiers have in BiGG, VMH, KEGG or MetaCyc, so a group may be only a fragment of its pathway.
Gene identifiers with a prefix, such as sjj:SPJ_0179, appear to be sequence matches in KEGG and can belong to other species.

1. N-Succinyl-LL-2,6-diaminoheptanedioate amidohydrolase, EC 3.5.1.18
   N-Succinyl-L-2,6-diaminopimelate + H2O <-> Succinate + LL-2,6-Diaminopimelate  (cytosol)
   Genes: sjj:SPJ_0179 or oan:Oant_1350 or pbw:D172_020580

2. Ll-Dap Aminotransferase, EC 2.6.1.83
   LL-2,6-Diaminopimelate + 2-Oxoglutarate -> tetrahydrodipicolinate + H2O + L-Glutamate + H+  (cytosol)
   Genes: trd:THERU_02265

3. 2-Aminoadipic Aminotransferase, EC 2.6.1.39
   L-2-Aminoadipate + 2-Oxoglutarate <-> 2-Oxoadipate + L-Glutamate  (cytosol)
   Genes: sus:Acid_0291 or pasa:BAOM_4979 or bpro:PMF13cell1_04093 or ctm:Cabther_A1999 or sti:Sthe_2225 or dgi:Desgi_0526 or atm:ANT_14860 or kbs:EPA93_25850

4. N-Succinyl-L-2,6-Diaminoheptanedioate:2-Oxoglutarate Amino-Transferase, EC 2.6.1.17
   2-Oxoglutarate + N-Succinyl-L-2,6-diaminopimelate <-> L-Glutamate + N-Succinyl-L-2-amino-6-oxopimelate  (cytosol)
   Genes: ops:A8A54_01230

5. Succinyl-Coa:2,3,4,5-Tetrahydropyridine-2,6-Dicarboxylate N-Succinyltransferase, EC 2.3.1.117
   H2O + Succinyl-CoA + tetrahydrodipicolinate <-> N-Succinyl-L-2-amino-6-oxopimelate + CoA  (cytosol)
   Genes: oan:Oant_1354

6. (S)-2,3,4,5-tetrahydropyridine-2,6-dicarboxylate:NAD(P)+ oxidoreductase, EC 1.3.1.26
   NAD + tetrahydrodipicolinate <-> Dihydrodipicolinate + NADH + H+  (cytosol)
   Genes: bsui:BSSP1_II1005

7. (S)-2,3,4,5-tetrahydropyridine-2,6-dicarboxylate:NAD(P)+ oxidoreductase, EC 1.3.1.26
   NADP + tetrahydrodipicolinate <-> NADPH + H+ + Dihydrodipicolinate  (cytosol)
   Genes: bsui:BSSP1_II1005

8. DAPE, EC 5.1.1.7
   LL-2,6-Diaminopimelate <-> meso-2,6-Diaminopimelate  (cytosol)
   Genes: oan:Oant_0927

9. DAP-decarboxylase, EC 4.1.1.20
   meso-2,6-Diaminopimelate + H+ -> L-Lysine + CO2  (cytosol)
   Genes: och:CES85_2436

10. N6-(L-1,3-Dicarboxypropyl)-L-Lysine:Nad+ Oxidoreductase (L-Lysine-Forming), EC 1.5.1.7
   Saccharopine + H2O + NAD <-> NADH + 2-Oxoglutarate + L-Lysine + H+  (cytosol)
   Genes: bxe:Bxe_A1992

11. Udp-N-Acetylmuramoyl-L-Alanyl-D-Glutamate:(L)-Meso-2,6-Diaminoheptanedioate Gamma-Ligase (Adp-Forming), EC 6.3.2.13
   ATP + meso-2,6-Diaminopimelate + UDP-N-acetylmuramoyl-L-alanyl-D-glutamate -> UDP-N-acetylmuramoyl-L-alanyl-D-gamma-glutamyl-meso-2-6-diaminopimelate + ADP + Phosphate + H+  (cytosol)
   Genes: dvn:HQ394_11135 or oan:Oant_1739

12. UDP-N-acetylmuramoyl-L-alanyl-D-glutamyl-meso-2,6-diaminopimeloyl-D-alanyl-D-alanine synthetase, EC 6.3.2.10, 6.3.2.15
   ATP + Ala-Ala + UDP-N-acetylmuramoyl-L-alanyl-D-gamma-glutamyl-meso-2-6-diaminopimelate <-> ADP + Phosphate + H+ + UDP-N-acetylmuramoyl-L-alanyl-D-glutamyl-6-carboxy-L-lysyl-D-alanyl- D-alanine  (cytosol)
   Genes: oan:Oant_1740 or hmo:HM1_1592 or slac:SKTS_14590 or halk:CUU95_12670

13. LysW:L-2-aminoadipate ligase (ADP-forming), EC 6.3.2.-, 6.3.2.43
   C-terminal L-glutamo group(2-) + ATP + L-2-Aminoadipate <-> C-terminal-L-glutamyl-gamma-L-alpha-aminoadipate(3-) + ADP + Phosphate + H+  (cytosol)
   Genes: cari:FNU76_03420